IMP biosynthesis via salvage pathway in Methanofervidicoccus abyssi

Class: Purine metabolism. Proteins placed by automatic annotation (unreviewed entries).

Sub-pathway: IMP from hypoxanthine
Step 1 of 1: hypoxanthine phosphoribosyltransferase (EC 2.4.2.8). Genes: hpt (MHHB_P0398, A0A401HPM8)
  GMP + diphosphate = guanine + 5-phospho-alpha-D-ribose 1-diphosphate [RHEA:25424]
  IMP + diphosphate = hypoxanthine + 5-phospho-alpha-D-ribose 1-diphosphate [RHEA:17973]
